# Protein biosynthesis > mRNA quality control > NGD No-Go Decay > peptidyl-tRNA hydrolase (VMS1)

Organism: Lactuca sativa
Source: MapMan bin assignment (PLAZA 5.0)

Genes assigned to this bin (2):
- Lsat_1_v5_gn_3_133341
- Lsat_1_v5_gn_7_7481

Identifier: 17.3.3.3
Parent bin: Protein biosynthesis > mRNA quality control > NGD No-Go Decay
